A KEGG organism pathway
Organism: Pseudomonas shahriarae (Prokaryotes > Bacteria > other Gammaproteobacteria > Pseudomonas)
Genes are placed on KEGG's reference pathway by orthology. The organism may not use every step.

Reaction sequence 1:
(1) Pyruvate + Thiamin diphosphate => 2-(alpha-Hydroxyethyl)thiamine diphosphate. Pyruvate + Thiamin diphosphate <=> 2-(alpha-Hydroxyethyl)thiamine diphosphate + CO2 (R00014, EC 1.2.4.1). Catalysed by pyruvate dehydrogenase E1 component: aceE (HU773_003010), mdeB (HU773_012490), aceE (HU773_016775).
(2) 2-(alpha-Hydroxyethyl)thiamine diphosphate + Enzyme N6-(lipoyl)lysine <=> [Dihydrolipoyllysine-residue acetyltransferase] S-acetyldihydrolipoyllysine + Thiamin diphosphate (R03270, EC 1.2.4.1). Catalysed by pyruvate dehydrogenase E1 component: aceE, mdeB.
(3) [Dihydrolipoyllysine-residue acetyltransferase] S-acetyldihydrolipoyllysine <=> Acetyl-CoA + Enzyme N6-(dihydrolipoyl)lysine. Acetyl-CoA + Enzyme N6-(dihydrolipoyl)lysine <=> CoA + [Dihydrolipoyllysine-residue acetyltransferase] S-acetyldihydrolipoyllysine (R02569, EC 2.3.1.12). Catalysed by pyruvate dehydrogenase E2 component (dihydrolipoyllysine-residue acetyltransferase): aceF (HU773_003005), HU773_017585.
Alternative to steps 1-3: Pyruvate => Acetyl-CoA. Pyruvate + CoA + NAD+ <=> Acetyl-CoA + CO2 + NADH + H+ (R00209, EC 1.2.1.104). Catalysed by pyruvate dehydrogenase E1 component: aceE, mdeB; dihydrolipoyl dehydrogenase: lpdA (HU773_008840), lpdA (HU773_017075); pyruvate dehydrogenase E2 component (dihydrolipoyllysine-residue acetyltransferase): aceF, HU773_017585.
(4) Enzyme N6-(dihydrolipoyl)lysine <=> Enzyme N6-(lipoyl)lysine. Enzyme N6-(dihydrolipoyl)lysine + NAD+ <=> Enzyme N6-(lipoyl)lysine + NADH + H+ (R07618, EC 1.8.1.4). Catalysed by dihydrolipoyl dehydrogenase: lpdA.

Reaction sequence 2 (genes listed for only part of it):
(1) Phosphoenolpyruvate => Oxaloacetate. Orthophosphate + Oxaloacetate <=> H2O + Phosphoenolpyruvate + CO2 (R00345, EC 4.1.1.31). Catalysed by phosphoenolpyruvate carboxylase: ppc (HU773_006545).
(2) Oxaloacetate <=> (S)-Malate. Reaction R00343. No gene is listed for this step.
(3) (S)-Malate <=> Pyruvate + CO2. (S)-Malate + NADP+ <=> Pyruvate + CO2 + NADPH + H+ (R00216, EC 1.1.1.40). Catalysed by malate dehydrogenase (oxaloacetate-decarboxylating)(NADP+): HU773_002740.
(4) Pyruvate <=> Phosphoenolpyruvate. Reaction R00206. No gene is listed for this step.

Further reactions:
Acetyl-CoA <=> Acetyl phosphate. Acetyl-CoA + Orthophosphate <=> CoA + Acetyl phosphate (R00230, EC 2.3.1.8). Catalysed by phosphate acetyltransferase: pta (HU773_005370).
Pyruvate <=> Phosphoenolpyruvate. ATP + Pyruvate + H2O <=> AMP + Phosphoenolpyruvate + Orthophosphate (R00199, EC 2.7.9.2). Catalysed by pyruvate, water dikinase: ppsA (HU773_020065).
Phosphoenolpyruvate => Pyruvate. ATP + Pyruvate <=> ADP + Phosphoenolpyruvate (R00200, EC 2.7.1.40). Catalysed by pyruvate kinase: pyk (HU773_008710), pyk (HU773_021730).
Acetate <=> Acetyl adenylate. ATP + Acetate <=> Diphosphate + Acetyl adenylate (R00316, EC 6.2.1.1). Catalysed by acetyl-CoA synthetase: acs (HU773_004725), HU773_013115, acs (HU773_020900).
Acetyl adenylate <=> Acetyl-CoA. Acetyl adenylate + CoA <=> AMP + Acetyl-CoA (R00236, EC 6.2.1.1). Catalysed by acetyl-CoA synthetase: acs, HU773_013115.
Acetyl-CoA => Acetoacetyl-CoA. 2 Acetyl-CoA <=> CoA + Acetoacetyl-CoA (R00238, EC 2.3.1.9). Catalysed by acetyl-CoA C-acetyltransferase: HU773_003990, HU773_011790, HU773_013125, HU773_017260, HU773_020255.
Acetyl-CoA => (S)-Malate. (S)-Malate + CoA <=> Acetyl-CoA + H2O + Glyoxylate (R00472, EC 2.3.3.9). Catalysed by malate synthase: HU773_025680.
Pyruvate => Oxaloacetate. ATP + Pyruvate + HCO3- <=> ADP + Orthophosphate + Oxaloacetate (R00344, EC 6.4.1.1). Catalysed by pyruvate carboxylase subunit A: HU773_000675; pyruvate carboxylase subunit B: oadA (HU773_000670).
Acetate <=> Acetyl-CoA. Succinyl-CoA + Acetate <=> Acetyl-CoA + Succinate (R10343, EC 2.8.3.18). Catalysed by succinyl-CoA:acetate CoA-transferase: HU773_001505.
Acetyl-CoA => Malonyl-CoA. ATP + Acetyl-CoA + HCO3- <=> ADP + Orthophosphate + Malonyl-CoA (R00742, EC 6.4.1.2). Catalysed by acetyl-CoA carboxylase, biotin carboxylase subunit: accC (HU773_003790), HU773_015765; acetyl-CoA carboxylase carboxyl transferase subunit alpha: HU773_006775; acetyl-CoA carboxylase carboxyl transferase subunit beta: accD (HU773_018425); acetyl-CoA carboxylase biotin carboxyl carrier protein: accB (HU773_003795), HU773_015770.
Acetyl-CoA => alpha-Isopropylmalate. alpha-Isopropylmalate + CoA <=> Acetyl-CoA + 3-Methyl-2-oxobutanoic acid + H2O (R01213, EC 2.3.3.13). Catalysed by 2-isopropylmalate synthase: leuA (HU773_006160).
(R)-Lactate => Pyruvate. (R)-Lactate + Acceptor <=> Pyruvate + Reduced acceptor (R00297, EC 1.1.99.6). Catalysed by D-lactate dehydrogenase: HU773_004540.
(R)-Lactate <=> Pyruvate. (R)-Lactate + NAD+ <=> Pyruvate + NADH + H+ (R00704, EC 1.1.1.28). Catalysed by D-lactate dehydrogenase: HU773_020570.
Oxaloacetate <=> Phosphoenolpyruvate. ATP + Oxaloacetate <=> ADP + Phosphoenolpyruvate + CO2 (R00341, EC 4.1.1.49). Catalysed by phosphoenolpyruvate carboxykinase (ATP): HU773_002080.
Phosphoenolpyruvate => Pyruvate. Nucleoside triphosphate + Pyruvate <=> NDP + Phosphoenolpyruvate (R02320, EC 2.7.1.40). Catalysed by pyruvate kinase: pyk.
(S)-Malate <=> Fumarate. (S)-Malate <=> Fumarate + H2O (R01082, EC 4.2.1.2). Catalysed by fumarate hydratase, class I: HU773_021745; fumarate hydratase, class II: HU773_009805, HU773_023460.
(S)-Malate <=> Oxaloacetate. (S)-Malate + FAD <=> Oxaloacetate + FADH2 (R01257, EC 1.1.5.4). Catalysed by malate dehydrogenase (quinone): mqo (HU773_019395), mqo (HU773_023315).
(S)-Lactate => Pyruvate. (S)-Lactate + 2 Ferricytochrome c <=> Pyruvate + 2 Ferrocytochrome c + 2 H+ (R00196, EC 1.1.2.3). Catalysed by L-lactate dehydrogenase (cytochrome): lldD (HU773_021485).
Ethanol <=> Acetaldehyde. Ethanol + NADP+ <=> Acetaldehyde + NADPH + H+ (R00746, EC 1.1.1.2). Catalysed by alcohol dehydrogenase (NADP+): HU773_011295, HU773_020355.
Acetaldehyde <=> Acetate. Acetaldehyde + NAD+ + H2O <=> Acetate + NADH + H+ (R00710, EC 1.2.1.3). Catalysed by aldehyde dehydrogenase (NAD+): HU773_010690, HU773_013620; alcohol / (R,R)-butanediol / aldehyde dehydrogenase: HU773_020760.
Acetaldehyde <=> Acetate. Acetaldehyde + NADP+ + H2O <=> Acetate + NADPH + H+ (R00711, EC 1.2.1.-). Catalysed by aldehyde dehydrogenase: HU773_016955, HU773_024650.
Ethanol <=> Acetaldehyde. Ethanol + NAD+ <=> Acetaldehyde + NADH + H+ (R00754, EC 1.1.1.1). Catalysed by S-(hydroxymethyl)glutathione dehydrogenase / alcohol dehydrogenase: HU773_006815; alcohol dehydrogenase: yiaY (HU773_007350); alcohol / (R,R)-butanediol / aldehyde dehydrogenase: HU773_020760.
(R)-S-Lactoylglutathione => (R)-Lactate. (R)-S-Lactoylglutathione + H2O <=> Glutathione + (R)-Lactate (R01736, EC 3.1.2.6). Catalysed by hydroxyacylglutathione hydrolase: gloB (HU773_014870).
(R)-S-Lactoylglutathione <=> Methylglyoxal. (R)-S-Lactoylglutathione <=> Glutathione + Methylglyoxal (R02530, EC 4.4.1.5). Catalysed by lactoylglutathione lyase: gloA (HU773_012950).
Ethanol <=> Acetaldehyde. Ethanol + 2 Ferricytochrome c <=> 2 Ferrocytochrome c + Acetaldehyde + 2 H+ (R05198, EC 1.1.2.8). Catalysed by alcohol dehydrogenase (cytochrome c): exaA (HU773_016975).

Other genes on the map:
HU773_022950: D-glycerate dehydrogenase [K00090; EC 1.1.1.79, 1.1.1.81, 1.1.1.215]
HU773_026660: fumarylacetoacetate hydrolase family protein [K29029; EC 5.3.2.2]

Name of this pathway: Pyruvate metabolism - Pseudomonas shahriarae
KEGG pathway pshh00620
Class: Metabolism > Carbohydrate metabolism

Modules complete in this genome:
Pyruvate oxidation, pyruvate => acetyl-CoA (M00307)
